One subsystem of EMBL GEMs Desulfurispora thermophila DSM 16022, a genome-scale metabolic model of Desulfurispora thermophila DSM 16022: 3 reactions and 3 genes.
The model file names no subsystems; reactions are grouped by the subsystem or pathway that their identifiers have in BiGG, VMH, KEGG or MetaCyc, so a group may be only a fragment of its pathway.

1. DCMP deaminase, EC 3.5.4.12
   DCMP + H+ + H2O <-> DUMP + Ammonium  (cytosol)
   Genes: WP_018086293.1

2. Pyrimidine-nucleoside phosphorylase (cytosine), EC 2.4.2.2
   Cytosine + Alpha-D-Ribose 1-phosphate -> Cytidine + Phosphate  (cytosol)
   Genes: WP_018085128.1

3. Uridine kinase (ITP:Uridine), EC 2.7.1.48
   ITP + Uridine -> H+ + IDP + UMP  (cytosol)
   Genes: WP_018086553.1

Subsystem: Pyrimidine metabolism